A KEGG organism pathway
Organism: Candidatus Methanomassiliicoccus intestinalis Issoire-Mx1 (Prokaryotes > Archaea > Thermoplasmatota > Methanomassiliicoccus)
Projected from a reference pathway through KEGG orthologs, so not all of it need apply to this organism.

[Genes]
MMINT_10530: Spermidine/putrescine transport system permease protein PotB [K02053]
MMINT_10540: putative polyamine transport system, permease [K02054]
MMINT_10520: ABC transporter ATP-binding protein [K02052]
MMINT_04560: preprotein translocase SecY [K03076]
MMINT_19350: signal recognition particle-docking protein FtsY [K03110]
MMINT_10970: signal recognition particle protein Srp54 [K03106; EC 3.6.5.4]

The pathway described above: Quorum sensing - Candidatus Methanomassiliicoccus intestinalis Issoire-Mx1
KEGG pathway mer02024
Class: Cellular Processes > Cellular community - prokaryotes

Quorum sensing (QS) is a regulatory system that allows bacteria to share information about cell density and adjust gene expression accordingly. All QS bacteria produce and release chemical signal molecules called autoinducers (AIs) that increase in concentration as a function of cell density. The most commonly studied AIs belong to one of the following three categories: acylated homoserine lactones, also referred to as AI-1, used by Gram-negative bacteria; peptide signals, used by Gram-positive bacteria; and AI-2, used by both Gram-negative and Gram-positive bacteria. QS can be divided into at least 4 steps: production of AIs by the bacterial cell; release of AIs, either actively or passively, into the surrounding environment; recognition of AIs by specific receptors; and leading to changes in gene regulation once they exceed a threshold concentration. The processes controlled by QS include virulence, competence, conjugation, antibiotic production, motility, sporulation, and biofilm formation.
